DNA damage response > homologous recombination repair (HR) > BRCC DNA-damage response complex
Citrus clementina, MapMan bin assignment (PLAZA 5.0)

Identifier: 14.3.2
Parent bin: DNA damage response > homologous recombination repair (HR)
Child terms with annotated genes: DNA damage response > homologous recombination repair (HR) > BRCC DNA-damage response complex > component BRCA2 (1); DNA damage response > homologous recombination repair (HR) > BRCC DNA-damage response complex > component BRCC36 (1); DNA damage response > homologous recombination repair (HR) > BRCC DNA-damage response complex > component BRCC45 (1); DNA damage response > homologous recombination repair (HR) > BRCC DNA-damage response complex > component RAD51 (1); DNA damage response > homologous recombination repair (HR) > BRCC DNA-damage response complex > component NBA1 (1)

DNA damage response > homologous recombination repair (HR) > BRCC DNA-damage response complex > component BRCA2 (1):
LOC18038563

DNA damage response > homologous recombination repair (HR) > BRCC DNA-damage response complex > component BRCC36 (1):
LOC18036908

DNA damage response > homologous recombination repair (HR) > BRCC DNA-damage response complex > component BRCC45 (1):
- LOC18041059 (BRISC and BRCA1-A complex member 2)

DNA damage response > homologous recombination repair (HR) > BRCC DNA-damage response complex > component RAD51 (1):
LOC18054741

DNA damage response > homologous recombination repair (HR) > BRCC DNA-damage response complex > component NBA1 (1):
LOC18054385
